Pathway: Vitamin B6 metabolism - Halohasta litchfieldiae
KEGG pathway hae00750
Organism: Halohasta litchfieldiae (Prokaryotes > Archaea > Methanobacteriota > Halohasta)
Projected from a reference pathway through KEGG orthologs, so not all of it need apply to this organism.
Only part of this genome's gene assignments is listed here.
Class: Metabolism > Metabolism of cofactors and vitamins

Reactions:
- D-Ribose 5-phosphate + D-Glyceraldehyde 3-phosphate + L-Glutamine => Pyridoxal phosphate. D-Ribose 5-phosphate + D-Glyceraldehyde 3-phosphate + L-Glutamine <=> Pyridoxal phosphate + L-Glutamate + 3 H2O + Orthophosphate (R10089, EC 4.3.3.6). Catalysed by pyridoxal 5'-phosphate synthase pdxS subunit: halTADL_3362; pyridoxal 5'-phosphate synthase pdxT subunit: halTADL_2075.
- O-Phospho-4-hydroxy-L-threonine => 4-Hydroxy-L-threonine. O-Phospho-4-hydroxy-L-threonine + H2O <=> 4-Hydroxy-L-threonine + Orthophosphate (R05086, EC 4.2.3.1). Catalysed by threonine synthase: halTADL_0947, halTADL_2266.
- Pyridoxine <=> Pyridoxal. Pyridoxine + NADP+ <=> Pyridoxal + NADPH + H+ (R01708, EC 1.1.1.65). Catalysed by pyridoxine 4-dehydrogenase: halTADL_0521.

Modules complete in this genome:
- Pyridoxal phosphate biosynthesis, R5P + glyceraldehyde-3P + glutamine => pyridoxal-P (M00916)
